# Cell division > cell cycle organisation > chromosome segregation > centromere assembly and maintenance > chromosome passenger complex (CPC)

Organism: Arabidopsis thaliana
Source: MapMan bin assignment (MapMan store resource 532)

Cell division > cell cycle organisation > chromosome segregation > centromere assembly and maintenance > chromosome passenger complex (CPC) > kinase component beta-AURORA (1):
- AUR3 (ataurora3)

Cell division > cell cycle organisation > chromosome segregation > centromere assembly and maintenance > chromosome passenger complex (CPC) > component INCENP/WYRD (1):
WYR

Cell division > cell cycle organisation > chromosome segregation > centromere assembly and maintenance > chromosome passenger complex (CPC) > component BORR (1):
AT4G39630

Identifier: 13.2.3.2.1
Parent bin: Cell division > cell cycle organisation > chromosome segregation > centromere assembly and maintenance
Child terms with annotated genes: Cell division > cell cycle organisation > chromosome segregation > centromere assembly and maintenance > chromosome passenger complex (CPC) > kinase component beta-AURORA (1); Cell division > cell cycle organisation > chromosome segregation > centromere assembly and maintenance > chromosome passenger complex (CPC) > component INCENP/WYRD (1); Cell division > cell cycle organisation > chromosome segregation > centromere assembly and maintenance > chromosome passenger complex (CPC) > component BORR (1)
